A KEGG organism pathway
Organism: Acinetobacter piscicola (Prokaryotes > Bacteria > other Gammaproteobacteria > Acinetobacter)
Genes are placed on KEGG's reference pathway by orthology. The organism may not use every step.
Only part of this genome's gene assignments is listed here.

## Reaction sequence 1
1) L-Serine => O-Acetyl-L-serine. L-Serine + Acetyl-CoA <=> O-Acetyl-L-serine + CoA (R00586, EC 2.3.1.30). Catalysed by serine O-acetyltransferase: epsC (ACDW34_06580), cysE (ACDW34_10605).
2) O-Acetyl-L-serine + Hydrogen sulfide => L-Cysteine. O-Acetyl-L-serine + Hydrogen sulfide <=> L-Cysteine + Acetate (R00897, EC 2.5.1.47). Catalysed by cysteine synthase: cysK (ACDW34_08115).

## Further reactions
Sulfate <=> Adenylyl sulfate. ATP + Sulfate <=> Diphosphate + Adenylyl sulfate (R00529, EC 2.7.7.4). Catalysed by sulfate adenylyltransferase subunit 1: cysN (ACDW34_12835); sulfate adenylyltransferase subunit 2: cysD (ACDW34_12840).
Taurine => Sulfite. Taurine + 2-Oxoglutarate + Oxygen <=> Sulfite + Aminoacetaldehyde + Succinate + CO2 (R05320, EC 1.14.11.17). Catalysed by taurine dioxygenase: tauD (ACDW34_13410).
Alkanesulfonate => Sulfite. Alkanesulfonate + Reduced FMN + Oxygen <=> Aldehyde + FMN + Sulfite + H2O (R07210, EC 1.14.14.5). Catalysed by alkanesulfonate monooxygenase: ssuD (ACDW34_17505).
Dimethyl sulfone => Methanesulfonic acid. Dimethyl sulfone + 2 Reduced FMN + 2 Oxygen <=> Methanesulfonic acid + Formaldehyde + 2 FMN + 2 H2O (R10203, EC 1.14.14.35). Catalysed by dimethylsulfone monooxygenase: sfnG (ACDW34_01055).
Methanesulfonic acid => Sulfite. Methanesulfonic acid + Reduced FMN + Oxygen <=> FMN + Sulfite + H2O + Formaldehyde (R10206, EC 1.14.14.34, 1.14.14.5). Catalysed by alkanesulfonate monooxygenase: ssuD.

## Other genes on the map
cysT (ACDW34_05350): sulfate/thiosulfate transport system permease protein [K02046]
tauA (ACDW34_13425): taurine transport system substrate-binding protein [K15551]

The pathway described above: Sulfur metabolism - Acinetobacter piscicola
KEGG pathway apis00920
Class: Metabolism > Energy metabolism

## Modules complete in this genome
Cysteine biosynthesis, serine => cysteine (M00021)
